Organism: Alcanivorax profundi. Proteins placed by automatic annotation (unreviewed entries).

Member: acyl phosphate:glycerol-3-phosphate acyltransferase (EC 2.3.1.275). Genes: plsY (D4A39_10065, A0A418XW73)
  an acyl phosphate + sn-glycerol 3-phosphate = a 1-acyl-sn-glycero-3-phosphate + phosphate [RHEA:34075]
Member: phosphate acyltransferase (EC 2.3.1.274). Genes: plsX (D4A39_02585, A0A418Y2M1)
  a fatty acyl-[ACP] + phosphate = an acyl phosphate + holo-[ACP] [RHEA:42292]

Pathway: phospholipid metabolism (lipid metabolism) in Alcanivorax profundi.
